# Aminobenzoate degradation - Enterobacter soli
KEGG pathway eas00627
Organism: Enterobacter soli (Prokaryotes > Bacteria > Enterobacteria > Enterobacter)
Projected from a reference pathway through KEGG orthologs, so not all of it need apply to this organism.
Class: Metabolism > Xenobiotics biodegradation and metabolism

Reactions
* Benzoyl phosphate => Benzoate. Benzoyl phosphate + H2O <=> Benzoate + Orthophosphate (R01421, EC 3.6.1.7). Catalysed by acylphosphatase: Entas_1473.
* Phenol => 4-Hydroxybenzoate. 4-Hydroxybenzoate <=> Phenol + CO2 (R01238, EC 4.1.1.61). Catalysed by vanillate/4-hydroxybenzoate decarboxylase subunit C: Entas_3456; flavin prenyltransferase: Entas_1524, Entas_3032, Entas_3457, Entas_3565; vanillate/4-hydroxybenzoate decarboxylase subunit D: Entas_3455.
* Crotonoyl-CoA => (S)-3-Hydroxybutanoyl-CoA. (S)-3-Hydroxybutanoyl-CoA <=> Crotonoyl-CoA + H2O (R03026, EC 4.2.1.17). Catalysed by enoyl-CoA hydratase: Entas_2031.
* Benzamide => Benzoate. Benzamide + H2O <=> Benzoate + Ammonia (R05590, EC 3.5.1.4). Catalysed by amidase: Entas_2483.
* Gallate => 1,2,3-Trihydroxybenzene. Gallate <=> 1,2,3-Trihydroxybenzene + CO2 (R03247, EC 4.1.1.59). Catalysed by gallate decarboxylase subunit C: Entas_3564.

Compounds on the reference map, across all species
Catechol; Anthranilate; Phenol; 4-Hydroxybenzoate; Benzoate; 2,3-Dihydroxybenzoate; 3,4-Dihydroxybenzoate; Benzaldehyde; Aniline; p-Benzoquinone; Benzoyl-CoA; Hydroquinone; 4-Aminobenzoate; 3-Hydroxyanthranilate; 4-Hydroxybenzaldehyde; 4-Hydroxy-3-methoxy-benzaldehyde; 4-Nitrophenol; Crotonoyl-CoA; 1,2,3-Trihydroxybenzene; (S)-3-Hydroxybutanoyl-CoA; Gallate; o-Methoxyphenol; (R)-Mandelate; (S)-Mandelate; 2-Aminophenol; alpha-Oxo-benzeneacetic acid; Phloroglucinol; 2-Maleylacetate; 4-Nitrocatechol; Anthraniloyl-CoA; 4-Hydroxyaniline; Hydroxylaminobenzene; Phenolic phosphate; Benzene-1,2,4-triol; 4-Hydroxybenzoyl-CoA; (S)-4-Hydroxymandelate; 4-Nitrophenyl phosphate; 4-Hydroxyphenylglyoxylate; 2-Pyrone-4,6-dicarboxylate; 2-Aminomuconate semialdehyde; (1E)-4-Oxobut-1-ene-1,2,4-tricarboxylate; 4-Carboxy-2-hydroxymuconate semialdehyde; 2-Amino-5-oxocyclohex-1-enecarbonyl-CoA; 3-O-Methylgallate; Benzoyl phosphate; Vanillyl alcohol; 4-Aminobenzenesulfonate; Terephthalate; Parathion; Aminoparathion; Paraoxon; Diethylthiophosphoric acid; Diethylphosphoric acid; Vanillate; 4-Carboxy-4'-sulfoazobenzene; 4-Sulfocatechol; 3-Sulfomuconate; 4-Sulfolactone; Dihydrophloroglucinol; Nitrobenzene; Nitrosobenzene; 2-Hydroxy-1,4-benzoquinone; (R)-Mandelamide; 1,4-Cyclohexanedione; Benzonitrile; Benzamide; Syringic acid; 3-Nitrophenol; 3-Hydroxyaminophenol; Aminohydroquinone; Phenylboronic acid; o-Nitrobenzoate; o-Hydroxylaminobenzoate; Cyclopropanecarboxylate; Cyclopropanecarboxyl-CoA; 3-Hydroxy-5-oxohexanoate; 3-Hydroxy-5-oxohexanoyl-CoA; Thiobenzamide; Thiobenzamide S-oxide; Thiobenzamide S,S-dioxide; 5-Carboxyvanillic acid; 4-Carboxy-2-hydroxy-6-methoxy-6-oxohexa-2,4-dienoate; 5,5'-Dehydrodivanillate; 2,2',3-Trihydroxy-3'-methoxy-5,5'-dicarboxybiphenyl; 4-[2-(5-Carboxy-2-hydroxy-3-methoxyphenyl)-2-oxoethylidene]-2-hydroxy-2-pentenedioate; 4-Aminocatechol

Related pathways
* Chlorocyclohexane and chlorobenzene degradation; Benzoate degradation; Tryptophan metabolism
